Pyrimidine biosynthesis in Frankia alni ACN14a

Genome GCF_000058485.1 (Actinomycetota); 9 of 10 orthologous groups present.

- PyrB, Asparta (COG0540; Hte carbamoyltransferase, catalytic subunit): FRAAL_RS22855 (WP_041939662.1, 307 aa)
- AllB, Dihydroorotase (COG0044; EC 3.5.2.3): FRAAL_RS06165 (WP_011602611.1, 489 aa), FRAAL_RS06355 (WP_011602650.1, 456 aa), FRAAL_RS22850 (WP_050997221.1, 451 aa)
  (S)-dihydroorotate + H2O = N-carbamoyl-L-aspartate + H(+)
- PyrD, Dihydroorotate dehydrogenase (COG0167; EC 1.3.5.2): FRAAL_RS08220 (WP_011603079.1, 318 aa)
  (S)-dihydroorotate + a quinone = orotate + a quinol
- PyrE, Orotate phosphoribosyltransferase (COG0461; EC 2.4.2.10): FRAAL_RS04560 (WP_011602282.1, 177 aa)
  orotidine 5'-phosphate + diphosphate = orotate + 5-phospho-alpha-D-ribose 1-diphosphate
- PyrF, Orotidine-5'-phosphate decarboxylase (COG0284; EC 4.1.1.23): FRAAL_RS22830 (WP_011606326.1, 269 aa)
  orotidine 5'-phosphate + H(+) = UMP + CO2
- Adk, Adenylate kinase (COG0563; EC 2.7.4.3): FRAAL_RS02315 (WP_011601787.1, 164 aa), FRAAL_RS04795 (WP_011602315.1, 217 aa), FRAAL_RS10365 (WP_011603528.1, 172 aa), FRAAL_RS18440 (WP_011605345.1, 202 aa), FRAAL_RS21655 (WP_011606077.1, 198 aa), FRAAL_RS27010 (WP_011607242.1, 218 aa)
  AMP + ATP = 2 ADP
- PyrH, Uridylate kinase (COG0528; EC 2.7.4.22): FRAAL_RS28540 (WP_011607582.1, 264 aa)
  UMP + ATP = UDP + ADP
- Ndk, Nucleoside diphosphate kinase (COG0105; EC 2.7.4.6): FRAAL_RS08290 (WP_011603090.1, 137 aa)
  (1) a ribonucleoside 5'-diphosphate + ATP = a ribonucleoside 5'-triphosphate + ADP. (2) a 2'-deoxyribonucleoside 5'-diphosphate + ATP = a 2'-deoxyribonucleoside 5'-triphosphate + ADP
- PyrG, CTP synthase (UTP-ammonia lyase) (COG0504; EC 6.3.4.2): FRAAL_RS22585 (WP_011606281.1, 624 aa), FRAAL_RS29630 (WP_157734316.1, 266 aa)
  UTP + L-glutamine + ATP + H2O = CTP + L-glutamate + ADP + phosphate + 2 H(+)
Not found in this genome: PyrC (COG0418)
